Glutathione metabolism - Enterobacter dykesii
KEGG pathway edy00480
Organism: Enterobacter dykesii (Prokaryotes > Bacteria > Enterobacteria > Enterobacter)
Derived from the reference map by orthology, which does not show that the pathway is active here.
Class: Metabolism > Metabolism of other amino acids

Glutathione biosynthesis, glutamate => glutathione (module M00118, complete in this genome):
(1) L-Glutamate => gamma-L-Glutamyl-L-cysteine. ATP + L-Glutamate + L-Cysteine <=> ADP + Orthophosphate + gamma-L-Glutamyl-L-cysteine (R00894, EC 6.3.2.2). Catalysed by glutamate---cysteine ligase: gshA (F0320_16845); glutamate---cysteine ligase / carboxylate-amine ligase: F0320_05155.
(2) gamma-L-Glutamyl-L-cysteine => Glutathione. ATP + gamma-L-Glutamyl-L-cysteine + Glycine <=> ADP + Orthophosphate + Glutathione (R00497, EC 6.3.2.3). Catalysed by glutathione synthase: gshB (F0320_17880).

Further reactions:
* 5-Oxoproline => L-Glutamate. ATP + 5-Oxoproline + 2 H2O <=> ADP + Orthophosphate + L-Glutamate (R00251, EC 3.5.2.9). Catalysed by 5-oxoprolinase (ATP-hydrolysing) subunit A: pxpA (F0320_05865); 5-oxoprolinase (ATP-hydrolysing) subunit B: pxpB (F0320_05855); 5-oxoprolinase (ATP-hydrolysing) subunit C: F0320_05860.
* NADPH + Glutathione disulfide => NADP+ + Glutathione. 2 Glutathione + NADP+ <=> Glutathione disulfide + NADPH + H+ (R00115, EC 1.8.1.7). Catalysed by glutathione reductase (NADPH): gorA (F0320_20415).
* Glutathione => Glutathione disulfide. Hydrogen peroxide + 2 Glutathione <=> Glutathione disulfide + 2 H2O (R00274, EC 1.11.1.9). Catalysed by glutathione peroxidase: F0320_08690, F0320_10105.
* Glutathione => Cys-Gly + L-Glutamate. Glutathione + H2O <=> Cys-Gly + L-Glutamate (R00494, EC 3.4.19.13). Catalysed by gamma-glutamyltranspeptidase / glutathione hydrolase: ggt (F0320_01315), F0320_03925.
* Cys-Gly => Glycine + L-Cysteine. Cys-Gly + H2O <=> L-Cysteine + Glycine (R00899, EC 3.4.11.1, 3.4.11.2, 3.4.11.23, 3.4.13.-). Catalysed by leucyl aminopeptidase: F0320_15790, pepA (F0320_19230); aminopeptidase N: pepN (F0320_07100); dipeptidase D: pepD (F0320_03995); PepB aminopeptidase: pepB (F0320_16040).
* Glutathione + L-Amino acid => (5-L-Glutamyl)-L-amino acid + Cys-Gly. Glutathione + L-Amino acid <=> Cys-Gly + (5-L-Glutamyl)-L-amino acid (R01262, EC 2.3.2.2). Catalysed by gamma-glutamyltranspeptidase / glutathione hydrolase: ggt, F0320_03925.
* Spermidine + Glutathione => Glutathionylspermidine. ATP + Glutathione + Spermidine <=> ADP + Orthophosphate + Glutathionylspermidine (R01917, EC 6.3.1.8). Catalysed by glutathionylspermidine amidase/synthetase: gss (F0320_18070).
* Glutathionylspermidine => Spermidine + Glutathione. Glutathionylspermidine + H2O <=> Glutathione + Spermidine (R01918, EC 3.5.1.78). Catalysed by glutathionylspermidine amidase/synthetase: gss.
* RX + Glutathione => R-S-Glutathione. RX + Glutathione <=> Halide + R-S-Glutathione (R03522, EC 2.5.1.18). Catalysed by glutathione S-transferase: F0320_01480, gstA (F0320_05230), F0320_06535, gstA (F0320_09135), F0320_09810, yfcF (F0320_15120).
* R-S-Glutathione => R-S-Cysteinylglycine + L-Glutamate. R-S-Glutathione + H2O <=> R-S-Cysteinylglycine + L-Glutamate (R03916, EC 2.3.2.2). Catalysed by gamma-glutamyltranspeptidase / glutathione hydrolase: ggt, F0320_03925.
* R-S-Cysteinylglycine => S-Substituted L-cysteine + Glycine. R-S-Cysteinylglycine + H2O <=> S-Substituted L-cysteine + Glycine (R04951, EC 3.4.11.1, 3.4.11.2, 3.4.11.23, 3.4.13.-). Catalysed by leucyl aminopeptidase: F0320_15790, pepA; aminopeptidase N: pepN; dipeptidase D: pepD; PepB aminopeptidase: pepB.
* Glutathione <=> Cys-Gly + 5-Oxoproline (R11861, EC 4.3.2.7). Catalysed by glutathione-specific gamma-glutamylcyclotransferase: F0320_12405.
* NADP+ => NADPH. Isocitrate + NADP+ <=> 2-Oxoglutarate + CO2 + NADPH + H+ (R00267, EC 1.1.1.42). Catalysed by isocitrate dehydrogenase: icd (F0320_08135).
* NADP+ => NADPH. 6-Phospho-D-gluconate + NADP+ <=> D-Ribulose 5-phosphate + CO2 + NADPH + H+ (R01528, EC 1.1.1.44). Catalysed by 6-phosphogluconate dehydrogenase: gndA (F0320_14050).
* NADP+ => NADPH. beta-D-Glucose 6-phosphate + NADP+ <=> D-Glucono-1,5-lactone 6-phosphate + NADPH + H+ (R02736, EC 1.1.1.363, 1.1.1.49). Catalysed by glucose-6-phosphate 1-dehydrogenase: zwf (F0320_13100).
* L-Ornithine => Putrescine. L-Ornithine <=> Putrescine + CO2 (R00670, EC 4.1.1.17). Catalysed by ornithine decarboxylase: speF (F0320_05800), F0320_18020.
* Putrescine => Spermidine. S-Adenosylmethioninamine + Putrescine <=> 5'-Methylthioadenosine + Spermidine (R01920, EC 2.5.1.16). Catalysed by spermidine synthase: speE (F0320_03460).
* Cadaverine => Aminopropylcadaverine. S-Adenosylmethioninamine + Cadaverine <=> 5'-Methylthioadenosine + Aminopropylcadaverine (R08359, EC 2.5.1.16). Catalysed by spermidine synthase: speE.

Modules complete in this genome:
* Glutathione biosynthesis, glutamate => glutathione (M00118)
